CDP-diacylglycerol biosynthesis in Aeromicrobium erythreum

Class: Phospholipid metabolism. Proteins placed by automatic annotation (unreviewed entries).

Sub-pathway: CDP-diacylglycerol from sn-glycerol 3-phosphate
Step 3 of 3: phosphatidate cytidylyltransferase (EC 2.7.7.41). Genes: AERYTH_07480 (A0A0U4C0K2)
  a 1,2-diacyl-sn-glycero-3-phosphate + CTP + H(+) = a CDP-1,2-diacyl-sn-glycerol + diphosphate [RHEA:16229]
